terminal olefins biosynthesis II

Organism: Setaria italica
Source: SetariaCyc table of 20230103 (computationally predicted pathway/genome database)

Identifier: PWY-7029
Synonyms: 1-alkenes biosynthesis II
Pathway class: Alkene Biosynthesis
Evidence in the reference record: computational

Summary (from the reference record of this pathway):
General Background Organisms produce hydrocarbons of different types by different mechanisms. Several mechanisms have been described for the production of hydrocarbons from fatty acids or their intermediates, including synthesis of alkanes from fatty aldehydes by decarbonylation (see alkane biosynthesis I and alkane biosynthesis II), synthesis of long-chain olefins by head-to head condensation of fatty acids (see for example hentriaconta-3,6,9,12,15,19,22,25,28-nonaene biosynthesis), and production of alkenes from fatty acids by decarboxylation (see terminal olefins biosynthesis I and terminal olefins biosynthesis II). 1-Alkenes are acyclic hydrocarbons with a single carbon-carbon double bond at the very end of the molecule. Terminal olefins are similar, but may contain additional double bonds throughout the molecule. They are natural products that have important industrial applications as both fuels and chemicals. 1-Alkenes have been reported to occur in both prokaryotes eukaryotes, and are produced by several mechanisms. One such mechanism is the decarbonylation of unsaturated fatty aldehydes [PMID 17731762, 3343228]. However, in some cases the alkenes are synthesized by decarboxylation of free fatty acids. Examples are 1-pentadecene in beetles of the genus Tribolium, 1-heptadecene and related higher unsaturated polyenes in plants such as Carthamus tinctorius [PMID 2583180, 3816783], and C23-C33 dienes and trienes in the green microalga Botryococcus braunii BOT88-2. About This Pathway The locations of double bonds and the stereochemistry of the n-alkadienes produced by the green algae Botryococcus braunii BOT88-2 resemble that of oleate, suggesting that oleate is the direct precursor of the n-alkadienes. Oleate is first extended by successive addition of C2 units derived from malonyl Co-A. Once the appropriate chain length is attained, the compound is decarboxylated and released from the complex. This system that has been named the elongation-decarboxylation mechanism. An isomerization system in Botryococcus braunii converts oleate to elaidate, resulting in production of both cis and trans dienes [PMID 12405558]. The cyanobacterium Synechococcus sp. PCC 7002 produces several terminal olefins [PMID 17731762], the major ones being 1-nonadecene and 1,14-nonadecadiene, although 1-octadecene and an unspecified form of octadecadiene are also formed [PMID 21531827]. These terminal olefins are produced from fatty-acyl-[acp] molecules that are one carbon shorter than the olefins in the same elongation-decarboxylation process that has been described in Botryococcus braunii. In Synechococcus sp. PCC 7002 this transformation is catalyzed by a single large polyketide synthase (PKS) that is encoded by the ols gene [PMID 21531827]. The synthase, which includes eight domains, catalyzes the transfer of the activated fatty acyl from a free carrier protein to an internal acyl-carrier protein module. Once loaded, a central extension module adds two carbons from malonyl-coenzyme A to the acyl-substrate (the third carbon is released as a CO2 molecule) and reduces the β-keto group to a β-hydroxyl. The β-hydroxyl group is activated via sulfation, and subsequently dehydrated, decarboxylated, and finally cleaved off as a terminal olefin [PMID 21531827].

Reaction steps:
1. a long-chain fatty acyl-[acyl-carrier protein] + malonyl-CoA + a reduced two electron carrier + H+ => a terminal olefin + 2 CO2 + a soluble [acyl-carrier protein] + coenzyme A + an oxidized electron carrier (EC 2.3.1; RXN-13260)
   enzyme: fatty-acyl-[acp] elongase/decarboxylase, encoded by Seita.5G390800

Genes (1): Seita.5G390800
